1-deoxy-D-xylulose 5-phosphate biosynthesis in Gellertiella hungarica

Class: Metabolic intermediate biosynthesis. Proteins placed by automatic annotation (unreviewed entries).

Sub-pathway: 1-deoxy-D-xylulose 5-phosphate from D-glyceraldehyde 3-phosphate and pyruvate
Step 1 of 1: 1-deoxy-D-xylulose-5-phosphate synthase (EC 2.2.1.7). Genes: dxs (GGR23_001593, A0A7W6J5S0)
  D-glyceraldehyde 3-phosphate + pyruvate + H(+) = 1-deoxy-D-xylulose 5-phosphate + CO2 [RHEA:12605]
